Pathway: Glycerolipid metabolism - Frankliniella occidentalis (western flower thrips)
KEGG pathway foc00561
Organism: Frankliniella occidentalis (western flower thrips) (Eukaryotes > Animals > Insects > other Insecta)
Genes are placed on KEGG's reference pathway by orthology. The organism may not use every step.
Class: Metabolism > Lipid metabolism

## Acylglycerol degradation (module M00098, complete in this genome)
1) Triacylglycerol => 1,2-Diacyl-sn-glycerol. Triacylglycerol + H2O <=> 1,2-Diacyl-sn-glycerol + Fatty acid (R02250, EC 3.1.1.3). Catalysed by pancreatic triacylglycerol lipase: 113216970; pancreatic lipase-related protein 2: 113203852, 113211310.
2) 1,2-Diacyl-sn-glycerol => 1-Acylglycerol. 1,2-Diacyl-sn-glycerol + H2O <=> 1-Acylglycerol + Fatty acid (R02687, EC 3.1.1.3). Catalysed by pancreatic triacylglycerol lipase: 113216970; pancreatic lipase-related protein 2: 113203852, 113211310.
3) 1-Acylglycerol => Glycerol. 1-Acylglycerol + H2O <=> Glycerol + Fatty acid (R01351, EC 3.1.1.23). Catalysed by abhydrolase domain-containing protein 16A: 113208254.

## Triacylglycerol biosynthesis (module M00089, partly present)
1) sn-Glycerol 3-phosphate => 1-Acyl-sn-glycerol 3-phosphate. sn-Glycerol 3-phosphate + Acyl-CoA <=> 1-Acyl-sn-glycerol 3-phosphate + CoA (R00851, EC 2.3.1.15). Catalysed by glycerol-3-phosphate O-acyltransferase 1/2: mino (113218133); glycerol-3-phosphate O-acyltransferase 3/4: Gpat4 (113204187).
2) 1-Acyl-sn-glycerol 3-phosphate => Phosphatidate. Phosphatidate + CoA <=> 1-Acyl-sn-glycerol 3-phosphate + Acyl-CoA (R02241, EC 2.3.1.51). Catalysed by lysophosphatidate acyltransferase: 113207773, Agpat1 (113213424); lysocardiolipin and lysophospholipid acyltransferase: 113206579; lysophosphatidic acid acyltransferase / lysophosphatidylinositol acyltransferase: 113217701; lysophosphatidiate acyltransferase: 113203965.
3) Phosphatidate => 1,2-Diacyl-sn-glycerol. Phosphatidate + H2O <=> 1,2-Diacyl-sn-glycerol + Orthophosphate (R02239, EC 3.1.3.4). Catalysed by phosphatidate phosphatase LPIN: Lpin (113204489); diacylglycerol diphosphate phosphatase / phosphatidate phosphatase: 113202750.
4) 1,2-Diacyl-sn-glycerol => Triacylglycerol. Reaction R02251. No gene is listed for this step.

## Further reactions
Glycerol => sn-Glycerol 3-phosphate. ATP + Glycerol <=> ADP + sn-Glycerol 3-phosphate (R00847, EC 2.7.1.30). Catalysed by glycerol kinase: 113203843, 113205827, Gk2 (113213691), Gk1 (113216274).
1-Acylglycerol => 1-Acyl-sn-glycerol 3-phosphate. ATP + 1-Acylglycerol <=> ADP + 1-Acyl-sn-glycerol 3-phosphate (R02757, EC 2.7.1.94). Catalysed by acylglycerol kinase: Mulk (113208460).
1-Acylglycerol => 1,2-Diacyl-sn-glycerol. Acyl-CoA + 1-Acylglycerol <=> CoA + 1,2-Diacyl-sn-glycerol (R03755, EC 2.3.1.22). Catalysed by 2-acylglycerol O-acyltransferase 2: 113207081; 2-acylglycerol O-acyltransferase 1: 113208190; DGAT1/2-independent enzyme synthesizing storage lipids: 113208744.
1,2-Diacyl-sn-glycerol => Phosphatidate. ATP + 1,2-Diacyl-sn-glycerol <=> ADP + Phosphatidate (R02240, EC 2.7.1.107). Catalysed by diacylglycerol kinase (ATP): 113206358, Dgkepsilon (113218101).
1-Acylglycerol => 1,2-Diacyl-sn-glycerol. 2,3-Dehydroacyl-CoA + 1-Acylglycerol <=> CoA + 1,2-Diacyl-sn-glycerol (R03756, EC 2.3.1.22). Catalysed by 2-acylglycerol O-acyltransferase 2: 113207081; 2-acylglycerol O-acyltransferase 1: 113208190; DGAT1/2-independent enzyme synthesizing storage lipids: 113208744.
D-Glyceraldehyde <=> D-Glycerate. D-Glyceraldehyde + NAD+ + H2O <=> D-Glycerate + NADH + H+ (R01752, EC 1.2.1.3). Catalysed by aldehyde dehydrogenase (NAD+): Aldh (113202362), 113206847, 113218250; aldehyde dehydrogenase family 7 member A1: Aldh7A1 (113204404).
D-Glycerate => 2-Phospho-D-glycerate. D-Glycerate + ATP <=> 2-Phospho-D-glycerate + ADP (R08572, EC 2.7.1.165). Catalysed by glycerate 2-kinase: 113205926.
Glycerol <=> D-Glyceraldehyde. Glycerol + NADP+ <=> D-Glyceraldehyde + NADPH + H+ (R01041, EC 1.1.1.2). Catalysed by alcohol dehydrogenase (NADP+): 113204530, 113204531, 113204541, 113205171, 113207179, 113208349, 113218238.

## Modules complete in this genome
Acylglycerol degradation (M00098)
